# Butanoate metabolism - Bosea sp. PAMC 26642
KEGG pathway bop00650
Organism: Bosea sp. PAMC 26642 (Prokaryotes > Bacteria > Alphaproteobacteria > Allobosea)
Derived from the reference map by orthology, which does not show that the pathway is active here.
Class: Metabolism > Carbohydrate metabolism

[Ketone body biosynthesis, acetyl-CoA => acetoacetate/3-hydroxybutyrate/acetone (module M00088, partly present)]
1) Acetyl-CoA <=> Acetoacetyl-CoA. 2 Acetyl-CoA <=> CoA + Acetoacetyl-CoA (R00238, EC 2.3.1.9). Catalysed by acetyl-CoA C-acetyltransferase: AXW83_00055, AXW83_15345, AXW83_14175, AXW83_14360, AXW83_16315.
2) Acetoacetyl-CoA + Acetyl-CoA => (S)-3-Hydroxy-3-methylglutaryl-CoA. Reaction R01978. No gene is listed for this step.
3) (S)-3-Hydroxy-3-methylglutaryl-CoA => Acetoacetate + Acetyl-CoA. (S)-3-Hydroxy-3-methylglutaryl-CoA <=> Acetyl-CoA + Acetoacetate (R01360, EC 4.1.3.4). Catalysed by hydroxymethylglutaryl-CoA lyase: AXW83_18115.
4) Acetoacetate <=> (R)-3-Hydroxybutanoate. (R)-3-Hydroxybutanoate + NAD+ <=> Acetoacetate + NADH + H+ (R01361, EC 1.1.1.30). Catalysed by 3-hydroxybutyrate dehydrogenase: AXW83_05220, AXW83_14630.
5) From the product of step 3: Acetoacetate => Acetone. Acetoacetate <=> Acetone + CO2 (R01366, EC 4.1.1.4). Catalysed by acetoacetate decarboxylase: AXW83_05225.

[GABA (gamma-Aminobutyrate) shunt (module M00027, partly present)]
1) L-Glutamate => 4-Aminobutanoate. Reaction R00261. No gene is listed for this step.
2) 4-Aminobutanoate <=> Succinate semialdehyde. 4-Aminobutanoate + Pyruvate <=> Succinate semialdehyde + L-Alanine (R10178, EC 2.6.1.96). Catalysed by 4-aminobutyrate---pyruvate transaminase: AXW83_05045, AXW83_05070, AXW83_12715.
3) Succinate semialdehyde => Succinate. Succinate semialdehyde + NAD+ + H2O <=> Succinate + NADH + H+ (R00713, EC 1.2.1.16). Catalysed by succinate-semialdehyde dehydrogenase / glutarate-semialdehyde dehydrogenase: gabD (AXW83_02480), AXW83_15855, AXW83_23060, AXW83_04590. Alternatively: Succinate semialdehyde + NADP+ + H2O <=> Succinate + NADPH + H+ (R00714, EC 1.2.1.16, 1.2.1.79). Catalysed by succinate-semialdehyde dehydrogenase / glutarate-semialdehyde dehydrogenase: gabD, AXW83_15855, AXW83_23060, AXW83_04590.

[Further reactions]
Acetoacetate <=> Acetoacetyl-CoA. Succinyl-CoA + Acetoacetate <=> Succinate + Acetoacetyl-CoA (R00410, EC 2.8.3.5). Catalysed by 3-oxoacid CoA-transferase subunit A: AXW83_08260, AXW83_22025; 3-oxoacid CoA-transferase subunit B: AXW83_08255, AXW83_22030.
Propan-2-ol <=> Acetone. Propan-2-ol + NAD+ <=> Acetone + NADH + H+ (R10703, EC 1.1.1.-). Catalysed by alcohol dehydrogenase: AXW83_04595.
Succinate <=> Fumarate. Quinone + Succinate <=> Hydroquinone + Fumarate (R02164, EC 1.3.5.1). Catalysed by succinate dehydrogenase flavoprotein subunit: AXW83_18700; succinate dehydrogenase iron-sulfur subunit: AXW83_18710; succinate dehydrogenase cytochrome b subunit: AXW83_18690; succinate dehydrogenase membrane anchor subunit: AXW83_18695.
(R)-Malate <=> Pyruvate. (R)-Malate + NAD+ <=> Pyruvate + CO2 + NADH + H+ (R00215, EC 1.1.1.83). Catalysed by tartrate dehydrogenase/decarboxylase / D-malate dehydrogenase: AXW83_00860, AXW83_13310.
Pyruvate => (S)-2-Acetolactate. (S)-2-Acetolactate + CO2 <=> 2 Pyruvate (R00226, EC 2.2.1.6). Catalysed by acetolactate synthase I/II/III large subunit: AXW83_08910, AXW83_15785, AXW83_10105, AXW83_17015, AXW83_06605, AXW83_25960, AXW83_25145; acetolactate synthase I/III small subunit: AXW83_10090.
Pyruvate => Acetyl-CoA. 2 Reduced ferredoxin + Acetyl-CoA + CO2 + 2 H+ <=> 2 Oxidized ferredoxin + Pyruvate + CoA (R01196, EC 1.2.7.1). Catalysed by pyruvate-ferredoxin/flavodoxin oxidoreductase: AXW83_04655.
Crotonoyl-CoA <=> (S)-3-Hydroxybutanoyl-CoA. (S)-3-Hydroxybutanoyl-CoA <=> Crotonoyl-CoA + H2O (R03026, EC 4.2.1.17). Catalysed by enoyl-CoA hydratase: AXW83_20510; 3-hydroxyacyl-CoA dehydrogenase / enoyl-CoA hydratase / 3-hydroxybutyryl-CoA epimerase: AXW83_00060.
(S)-3-Hydroxybutanoyl-CoA <=> Acetoacetyl-CoA. (S)-3-Hydroxybutanoyl-CoA + NAD+ <=> Acetoacetyl-CoA + NADH + H+ (R01975, EC 1.1.1.35). Catalysed by 3-hydroxyacyl-CoA dehydrogenase / enoyl-CoA hydratase / 3-hydroxybutyryl-CoA epimerase: AXW83_00060; 3-hydroxyacyl-CoA dehydrogenase: AXW83_15290, AXW83_14365.
(S)-3-Hydroxybutanoyl-CoA <=> Acetoacetyl-CoA. (S)-3-Hydroxybutanoyl-CoA + NADP+ <=> Acetoacetyl-CoA + NADPH + H+ (R01976, EC 1.1.1.157). Catalysed by 3-hydroxybutyryl-CoA dehydrogenase: AXW83_17735.
(S)-3-Hydroxybutanoyl-CoA <=> (R)-3-Hydroxybutanoyl-CoA (R03276, EC 5.1.2.3). Catalysed by 3-hydroxyacyl-CoA dehydrogenase / enoyl-CoA hydratase / 3-hydroxybutyryl-CoA epimerase: AXW83_00060.
(R)-3-Hydroxybutanoyl-CoA <=> Acetoacetyl-CoA. (R)-3-Hydroxybutanoyl-CoA + NADP+ <=> Acetoacetyl-CoA + NADPH + H+ (R01977, EC 1.1.1.36). Catalysed by acetoacetyl-CoA reductase: AXW83_16325.
(R)-3-Hydroxybutanoyl-CoA <=> Crotonoyl-CoA. (R)-3-Hydroxybutanoyl-CoA <=> Crotonoyl-CoA + H2O (R03027, EC 4.2.1.55). Catalysed by 3-hydroxybutyryl-CoA dehydratase: AXW83_00110.
(R)-3-Hydroxybutanoyl-CoA <=> Poly-beta-hydroxybutyrate. n (R)-3-Hydroxybutanoyl-CoA <=> Poly-beta-hydroxybutyrate + n CoA (R04254, EC 2.3.1.304). Catalysed by poly[(R)-3-hydroxyalkanoate] polymerase subunit PhaC: AXW83_03995.
Poly-beta-hydroxybutyrate <=> (R)-3-((R)-3-Hydroxybutanoyloxy)butanoate. Poly-beta-hydroxybutyrate + H2O <=> Poly[(R)-3-hydroxybutanoate]x + (R)-3-((R)-3-Hydroxybutanoyloxy)butanoate (R05118, EC 3.1.1.75). Catalysed by poly(3-hydroxybutyrate) depolymerase: AXW83_26045.
4-Hydroxybutanoic acid <=> Succinate semialdehyde. 4-Hydroxybutanoic acid + NAD+ <=> Succinate semialdehyde + NADH + H+ (R01644, EC 1.1.1.61). Catalysed by 4-hydroxybutyrate dehydrogenase: AXW83_17025.
Maleic acid <=> Fumarate (R01087, EC 5.2.1.1). Catalysed by maleate isomerase: AXW83_14115, AXW83_21260.
